Pathway: Histidine metabolism - Fructilactobacillus lindneri
KEGG pathway lle00340
Organism: Fructilactobacillus lindneri (Prokaryotes > Bacteria > Bacilli > Fructilactobacillus)
The steps and any description are KEGG's general ones. This genome's genes are matched to them by orthology.
Class: Metabolism > Amino acid metabolism

## Reactions
- L-Glutamate + L-Cysteine => gamma-L-Glutamyl-L-cysteine. ATP + L-Glutamate + L-Cysteine <=> ADP + Orthophosphate + gamma-L-Glutamyl-L-cysteine (R00894, EC 6.3.2.2). Catalysed by glutamate---cysteine ligase: AYR59_05890.
- L-Histidine => Histamine. L-Histidine <=> Histamine + CO2 (R01167, EC 4.1.1.22). Catalysed by histidine decarboxylase: AYR59_06675.
